Organism: Orientia chuto str. Dubai. Proteins placed by automatic annotation (unreviewed entries).

Member: thymidylate synthase (FAD) (EC 2.1.1.148). Genes: thyX (OCHUTO_0556, A0A0F3MNM6)
  dUMP + (6R)-5,10-methylene-5,6,7,8-tetrahydrofolate + NADPH + H(+) = dTMP + (6S)-5,6,7,8-tetrahydrofolate + NADP(+) [RHEA:29043]

Pathway: dTTP biosynthesis (pyrimidine metabolism) in Orientia chuto str. Dubai.
